N-acetylmuramate degradation in Tessaracoccus rhinocerotis

Class: Amino-sugar metabolism. Proteins placed by automatic annotation (unreviewed entries).

Member: N-acetylmuramic acid 6-phosphate etherase (EC 4.2.1.126). Genes: murQ (FOJ82_09520, A0A553K0Q0)
  N-acetyl-D-muramate 6-phosphate + H2O = N-acetyl-D-glucosamine 6-phosphate + (R)-lactate [RHEA:26410]
